Glycolysis in Eubacterium coprostanoligenes

Class: Carbohydrate degradation. Proteins placed by automatic annotation (unreviewed entries).

Sub-pathway: D-glyceraldehyde 3-phosphate and glycerone phosphate from D-glucose
Step 2 of 4: glucose-6-phosphate isomerase (EC 5.3.1.9). Genes: pgi (SAMN02745114_01023, A0A1T4LUM3)
  alpha-D-glucose 6-phosphate = beta-D-fructose 6-phosphate [RHEA:11816]
Step 3 of 4: diphosphate--fructose-6-phosphate 1-phosphotransferase (EC 2.7.1.90). Genes: pfp (SAMN02745114_01707, A0A1T4NVM0)
  beta-D-fructose 6-phosphate + diphosphate = beta-D-fructose 1,6-bisphosphate + phosphate + H(+) [RHEA:13613]
Step 3 of 4: 6-phosphofructokinase (EC 2.7.1.11). Genes: pfkA (SAMN02745114_00454, A0A1T4KE78)
  beta-D-fructose 6-phosphate + ATP = beta-D-fructose 1,6-bisphosphate + ADP + H(+) [RHEA:16109]

Sub-pathway: D-glyceraldehyde 3-phosphate from glycerone phosphate
Step 1 of 1: triose-phosphate isomerase (EC 5.3.1.1). Genes: tpiA (SAMN02745114_00701, A0A1T4L0V3)
  D-glyceraldehyde 3-phosphate = dihydroxyacetone phosphate [RHEA:18585]

Sub-pathway: pyruvate from D-glyceraldehyde 3-phosphate
Step 2 of 5: phosphoglycerate kinase (EC 2.7.2.3). Genes: pgk (SAMN02745114_00702, A0A1T4L1G4)
  (2R)-3-phosphoglycerate + ATP = (2R)-3-phospho-glyceroyl phosphate + ADP [RHEA:14801]
Step 3 of 5: phosphoglycerate mutase (2,3-diphosphoglycerate-dependent) (EC 5.4.2.11); phosphoglycerate mutase (2,3-diphosphoglycerate-independent) (EC 5.4.2.12). Genes: gpmI (SAMN02745114_00700, A0A1T4L0Y6)
  (2R)-2-phosphoglycerate = (2R)-3-phosphoglycerate [RHEA:15901]
Step 5 of 5: pyruvate kinase (EC 2.7.1.40). Genes: SAMN02745114_00572 (A0A1T4KPH0)
  pyruvate + ATP = phosphoenolpyruvate + ADP + H(+) [RHEA:18157]
